Organism: Acetobacter okinawensis. Proteins placed by automatic annotation (unreviewed entries).

Member: 4-hydroxybenzoate polyprenyltransferase (EC 2.5.1.39). Genes: ubiA (HK26_00530, A0A252BYW1)
  all-trans-octaprenyl diphosphate + 4-hydroxybenzoate = 4-hydroxy-3-(all-trans-octaprenyl)benzoate + diphosphate [RHEA:27782]
Member: 2-methoxy-6-polyprenyl-1,4-benzoquinol methylase (EC 2.1.1.201); demethylmenaquinone methyltransferase (EC 2.1.1.163). Genes: ubiE (HK26_11460, A0A252BX44)
  a 2-methoxy-6-(all-trans-polyprenyl)benzene-1,4-diol + S-adenosyl-L-methionine = a 5-methoxy-2-methyl-3-(all-trans-polyprenyl)benzene-1,4-diol + S-adenosyl-L-homocysteine + H(+) [RHEA:28286]
  a 2-demethylmenaquinol + S-adenosyl-L-methionine = a menaquinol + S-adenosyl-L-homocysteine + H(+) [RHEA:42640]
Member: 3-demethylubiquinol 3-O-methyltransferase (EC 2.1.1.64); 2-polyprenyl-6-hydroxyphenol methylase (EC 2.1.1.222). Genes: ubiG (HK26_10870, A0A252BWS5)
  a 3-demethylubiquinol + S-adenosyl-L-methionine = a ubiquinol + S-adenosyl-L-homocysteine + H(+) [RHEA:44380]
  a 3-(all-trans-polyprenyl)benzene-1,2-diol + S-adenosyl-L-methionine = a 2-methoxy-6-(all-trans-polyprenyl)phenol + S-adenosyl-L-homocysteine + H(+) [RHEA:31411]
Other members. Genes: HK26_09095 (A0A252BRQ8), HK26_00670 (A0A252BYW9)

Pathway: ubiquinone biosynthesis (cofactor biosynthesis) in Acetobacter okinawensis.
